Organism: Cucumis sativus
Source: MapMan bin assignment (MapMan store resource 536)

E4 multiubiquitination enzyme (1):
csav3_3g041070

Adaptor (1):
csav3_7g010210

Deubiquinating protease (1):
csav3_4g002250

Deglycosylating peptide:N-glycanase (1):
csav3_2g004220

MapMan bin: Protein homeostasis > ubiquitin-proteasome system > membrane-associated protein degradation > ER-associated protein degradation (ERAD) > substrate processing
Identifier: 19.2.4.2.3
Parent bin: Protein homeostasis > ubiquitin-proteasome system > membrane-associated protein degradation > ER-associated protein degradation (ERAD)
Child terms with annotated genes: Protein homeostasis > ubiquitin-proteasome system > membrane-associated protein degradation > ER-associated protein degradation (ERAD) > substrate processing > E4 multiubiquitination enzyme (UFD2) (1); Protein homeostasis > ubiquitin-proteasome system > membrane-associated protein degradation > ER-associated protein degradation (ERAD) > substrate processing > ubiquitin-binding adaptor (UFD3) (1); Protein homeostasis > ubiquitin-proteasome system > membrane-associated protein degradation > ER-associated protein degradation (ERAD) > substrate processing > deubiquinating protease (OTU1) (1); Protein homeostasis > ubiquitin-proteasome system > membrane-associated protein degradation > ER-associated protein degradation (ERAD) > substrate processing > deglycosylating peptide:N-glycanase (PNG1) (1)
